GA12 biosynthesis

Organism: Eucalyptus grandis
Source: EgrandisCyc enzyme list, placed on PMN pathways by enzyme name (computationally predicted pathway/genome database)

Reaction steps:
1. H+ + ent-kaurene + dioxygen + NADPH => H2O + NADP+ + ent-kaurenol (EC 1.14.13.78; 1.14.13.78-RXN)
   enzyme: ent-kaur-16-ene oxidase, encoded by Eucgr.F02396, Eucgr.F02398
2. ent-kaurenol + NADPH + H+ + dioxygen => ent-kaurenal + NADP+ + 2 H2O (EC 1.14.13.78; RXN-5242)
   enzyme: ent-kaurenol 19-dehydrogenase, encoded by Eucgr.F02396, Eucgr.F02398
3. ent-kaurenal + NADPH + dioxygen => ent-kaur-16-en-19-oate + NADP+ + H2O (EC 1.14.13.78; RXN-7580)
   enzyme: ent-kaurenal 19-hydroxylase, encoded by Eucgr.F02396, Eucgr.F02398
4. H+ + ent-kaur-16-en-19-oate + dioxygen + NADPH => ent-7α-hydroxykaur-16-en-19-oate + H2O + NADP+ (EC 1.14.13.79; 1.14.13.79-RXN)
   enzyme: ent-kaurenoate monooxygenase, encoded by Eucgr.K02919, Eucgr.D02173, Eucgr.D02168, Eucgr.D02172, Eucgr.D01134, Eucgr.D02171, Eucgr.D02170, Eucgr.B00405, Eucgr.L03454, Eucgr.I02403, Eucgr.K02924, Eucgr.L02729, Eucgr.K02921
5. ent-7α-hydroxykaur-16-en-19-oate + NADPH + H+ + dioxygen => gibberellin A12-aldehyde + NADP+ + 2 H2O (EC 1.14.13.79; RXN1F-160)
   no enzyme is linked to this step in the database
6. gibberellin A12-aldehyde + NADPH + dioxygen => gibberellin A12 + NADP+ + H2O (EC 1.14.13.79; RXN1F-161)
   enzyme: GA12-aldehyde monooxygenase, encoded by Eucgr.K02919, Eucgr.D02173, Eucgr.D02168, Eucgr.D02172, Eucgr.D01134, Eucgr.D02171, Eucgr.D02170, Eucgr.B00405, Eucgr.L03454, Eucgr.I02403, Eucgr.K02924, Eucgr.L02729, Eucgr.K02921

Genes (15): Eucgr.F02396, Eucgr.F02398, Eucgr.K02919, Eucgr.D02173, Eucgr.D02168, Eucgr.D02172, Eucgr.D01134, Eucgr.D02171, Eucgr.D02170, Eucgr.B00405, Eucgr.L03454, Eucgr.I02403, Eucgr.K02924, Eucgr.L02729, Eucgr.K02921

Identifier: PWY-5034
Synonyms: gibberellin A12 biosynthesis
Pathway class: Gibberellin and Gibberellin Precursor Biosynthesis
Part of: superpathway of gibberellin GA12 biosynthesis
Linked pathways: gibberellin A12 -> gibberellin biosynthesis I (non C-3, non C-13 hydroxylation) -> gibberellin biosynthesis II (early C-3 hydroxylation) -> gibberellin biosynthesis III (early C-13 hydroxylation); ent-kaurene -> ent-kaurene biosynthesis I
Evidence in the reference record: experimental
References: PMID 12805613

Summary (from the reference record of this pathway):
General information: The conversion of ent-kaurene into GA12 is the second step in the gibberellin biosynthesis pathway. In higher plants, this process occurs in the endoplasmic reticulum. This conversion requires six oxidation steps performed by two multifunctional enzymes: ent-kaurene oxidase, a membrane-associated cytochrome P450 monooxygenase and ent-kaurenoic acid oxidase another P450. The former catalyzes the sequential oxidation of the C-19 methyl group of ent-kaurene via the alcohol and the aldehyde to the carboxylic acid ent-kaurenoic acid; the latter catalyzes the triple oxidation of ent-kaurenoic acid first on C-7, then on C-6 (this step involves the contraction of ring B from six C atoms to five, thereby transforming the ent-kaurane carbon skeleton to the ent-gibberellane structure) and C-7 again to form GA12. GA12 is a branch point gibberellin in higher plants, further undergoing various oxidations and cyclizations to form the whole spectrum of gibberellins.
